# Starch and sucrose metabolism - Bifidobacterium choerinum
KEGG pathway bcho00500
Organism: Bifidobacterium choerinum (Prokaryotes > Bacteria > Actinomycetota > Bifidobacterium)
Derived from the reference map by orthology, which does not show that the pathway is active here.
Class: Metabolism > Carbohydrate metabolism

[Glycogen degradation, glycogen => glucose-6P (module M00855, complete in this genome)]
1. Starch => D-Glucose 1-phosphate. Starch + Orthophosphate <=> Amylose + D-Glucose 1-phosphate (R02111, EC 2.4.1.1). Catalysed by glycogen phosphorylase: BcFMB_02730; 4-alpha-glucanotransferase: BcFMB_02095, BcFMB_04285; pullulanase: BcFMB_02070, BcFMB_06710.
2. D-Glucose 1-phosphate <=> D-Glucose 6-phosphate (R08639, EC 5.4.2.2). Catalysed by phosphoglucomutase: BcFMB_04575.

[Further reactions]
  Amylose <=> Starch (R02110, EC 2.4.1.18). Catalysed by 1,4-alpha-glucan branching enzyme: BcFMB_07930.
  Starch => Maltodextrin. Starch + n H2O <=> (n+1) Maltodextrin (R11261, EC 3.2.1.68). Catalysed by isoamylase: BcFMB_07840.
  D-Glucose 1-phosphate => UDP-glucose. UTP + D-Glucose 1-phosphate <=> Diphosphate + UDP-glucose (R00289, EC 2.7.7.9). Catalysed by UTP--glucose-1-phosphate uridylyltransferase: BcFMB_07360.
  D-Glucose => D-Glucose 6-phosphate. ATP + D-Glucose <=> ADP + D-Glucose 6-phosphate (R00299, EC 2.7.1.2). Catalysed by glucokinase: BcFMB_02010.
  D-Glucose 6-phosphate <=> D-Fructose 6-phosphate (R00771, EC 5.3.1.9). Catalysed by glucose-6-phosphate isomerase: BcFMB_03800.
  alpha-Maltose 1-phosphate => Amylose. alpha-Maltose 1-phosphate + Amylose(n) <=> Orthophosphate + Amylose(n+2) (R09994, EC 2.4.99.16). Catalysed by starch synthase (maltosyl-transferring): BcFMB_01485.
  Cellobiose => D-Glucose. Cellobiose + H2O <=> 2 D-Glucose (R00306, EC 3.2.1.21). Catalysed by beta-glucosidase: BcFMB_01895; beta-glucosidase: BcFMB_03105.
  Cellobiose => D-Glucose 1-phosphate + D-Glucose. Cellobiose + Orthophosphate <=> D-Glucose 1-phosphate + D-Glucose (R00952, EC 2.4.1.20). Catalysed by cellobiose phosphorylase: BcFMB_04875.
  Cellulose => Cellodextrin. Cellulose + H2O <=> Cellulose + Cellodextrin (R11307, EC 3.2.1.4). Catalysed by endoglucanase: BcFMB_00600.
  Cellodextrin => Cellobiose + D-Glucose. Cellodextrin + (n-2) H2O <=> (n-2) D-Glucose + Cellobiose (R02887, EC 3.2.1.21). Catalysed by beta-glucosidase: BcFMB_01895; beta-glucosidase: BcFMB_03105.
  Cellodextrin <=> Cellobiose (R11308, EC 3.2.1.4). Catalysed by endoglucanase: BcFMB_00600.
  Starch <=> Dextrin + Maltose (R02112, EC 3.2.1.1). Catalysed by alpha-amylase: BcFMB_06720.
  Maltose => D-Glucose. Maltose + H2O <=> 2 D-Glucose (R00028, EC 3.2.1.20). Catalysed by alpha-glucosidase: BcFMB_02125, BcFMB_02090.
  Maltose => D-Glucose + Amylose. Amylose + n D-Glucose <=> n Maltose (R05196, EC 2.4.1.25). Catalysed by 4-alpha-glucanotransferase: BcFMB_02095, BcFMB_04285.
  Dextrin => D-Glucose. Dextrin + H2O <=> D-Glucose + Dextrin (R01791, EC 3.2.1.10). Catalysed by oligo-1,6-glucosidase: BcFMB_02220.
  Maltodextrin => Maltose. Maltodextrin + H2O <=> Maltose (R11262, EC 3.2.1.1). Catalysed by alpha-amylase: BcFMB_06720.
  Sucrose => D-Glucose + D-Fructose. Sucrose + H2O <=> D-Fructose + D-Glucose (R00801, EC 3.2.1.10, 3.2.1.20, 3.2.1.26). Catalysed by oligo-1,6-glucosidase: BcFMB_02220; alpha-glucosidase: BcFMB_02125, BcFMB_02090; beta-fructofuranosidase: BcFMB_00325.
  D-Fructose => D-Fructose 6-phosphate. ATP + D-Fructose <=> ADP + D-Fructose 6-phosphate (R00760, EC 2.7.1.4). Catalysed by fructokinase: BcFMB_08970.
  Sucrose <=> D-Fructose + D-Glucose 1-phosphate. Sucrose + Orthophosphate <=> D-Fructose + D-Glucose 1-phosphate (R00803, EC 2.4.1.7). Catalysed by sucrose phosphorylase: BcFMB_03060.
  Sucrose 6-phosphate => D-Fructose + D-Glucose 6-phosphate. Sucrose 6-phosphate + H2O <=> D-Fructose + D-Glucose 6-phosphate (R03921, EC 3.2.1.26). Catalysed by beta-fructofuranosidase: BcFMB_00325.
  Isomaltose => D-Glucose. Isomaltose + H2O <=> alpha-D-Glucose + D-Glucose (R01718, EC 3.2.1.10). Catalysed by oligo-1,6-glucosidase: BcFMB_02220.
  beta-D-Glucoside => D-Glucose. beta-D-Glucoside + H2O <=> D-Glucose + ROH (R03527, EC 3.2.1.21). Catalysed by beta-glucosidase: BcFMB_01895; beta-glucosidase: BcFMB_03105.

[Modules complete in this genome]
  Glycogen degradation, glycogen => glucose-6P (M00855)
